L-arabinan degradation in Adhaeribacter radiodurans

Class: Glycan metabolism. Proteins placed by automatic annotation (unreviewed entries).

Other members. Genes: HUW48_23790 (A0A7L7LDU4)
